Nitrotoluene degradation - Moorella thermoacetica ATCC 39073
KEGG pathway mta00633
Organism: Moorella thermoacetica ATCC 39073 (Prokaryotes > Bacteria > Clostridia > Neomoorella)
Projected from a reference pathway through KEGG orthologs, so not all of it need apply to this organism.
Class: Metabolism > Xenobiotics biodegradation and metabolism

Reactions
* 2,4-Diamino-6-nitrotoluene <=> 2,4-Diamino-6-hydroxylaminotoluene (R08034, EC 1.2.7.1, 1.2.7.4). Catalysed by pyruvate ferredoxin oxidoreductase alpha subunit: Moth_0378, Moth_1922; pyruvate ferredoxin oxidoreductase beta subunit: Moth_0379, Moth_1921; pyruvate ferredoxin oxidoreductase delta subunit: Moth_0377, Moth_1923; pyruvate ferredoxin oxidoreductase gamma subunit: Moth_0376, Moth_1924; anaerobic carbon-monoxide dehydrogenase iron sulfur subunit: Moth_1291; anaerobic carbon-monoxide dehydrogenase catalytic subunit: Moth_1203, Moth_1972.
* 2,4-Diamino-6-hydroxylaminotoluene <=> 2,4,6-Triaminotoluene (R08035, EC 1.8.1.22). Catalysed by dissimilatory sulfite reductase alpha subunit: Moth_1601, Moth_1630; dissimilatory sulfite reductase beta subunit: Moth_1600, Moth_1629.

Compounds on the reference map, across all species
4-Cresol; (S)-Methylmalonate semialdehyde; 2,4-Dinitrotoluene; 2,4-Diaminotoluene; Trinitrotoluene; 4-Hydroxylamino-2,6-dinitrotoluene; 2-Hydroxylamino-4,6-dinitrotoluene; 4-Amino-2,6-dinitrotoluene; 2-Amino-4,6-dinitrotoluene; 2,4-Diamino-6-nitrotoluene; 2,6-Diamino-4-nitrotoluene; 2-Amino-4-nitrotoluene; 2,4-Diamino-6-hydroxylaminotoluene; 2,4,6-Triaminotoluene; 2,4,6-Trihydroxytoluene; 2,4-Dihydroxylamino-6-nitrotoluene; 4-Amino-2-hydroxylamino-6-nitrotoluene; 4,4',6,6'-Tetranitro-2,2'-azoxytoluene; 2,4',6,6'-Tetranitro-2',4-azoxytoluene; 2,2',6,6'-Tetranitro-4,4'-azoxytoluene; 2-Amino-5-hydroxyl-4-hydroxylamino-6-nitrotoluene; 4-Acetamido-2-amino-6-nitrotoluene; 4-Methyl-5-nitrocatechol; 2-Hydroxy-5-methylquinone; 2,4,5-Trihydroxytoluene; cis,cis-2,4-Dihydroxy-5-methyl-6-oxo-2,4-hexadienoate; 4-Amino-2-nitrotoluene

Related pathways
* Valine, leucine and isoleucine degradation
